MapMan bin: RNA biosynthesis > RNA polymerase III-dependent transcription > TFIIIe transcription factor complex
Species: Oryza brachyantha
Database: MapMan bin assignment (PLAZA 5.0)
Identifier: 15.4.5
Parent bin: RNA biosynthesis > RNA polymerase III-dependent transcription
Child terms with annotated genes: RNA biosynthesis > RNA polymerase III-dependent transcription > TFIIIe transcription factor complex > component RPC82 (2); RNA biosynthesis > RNA polymerase III-dependent transcription > TFIIIe transcription factor complex > component RPC34 (1); RNA biosynthesis > RNA polymerase III-dependent transcription > TFIIIe transcription factor complex > component RPC31 (1)

RNA biosynthesis > RNA polymerase III-dependent transcription > TFIIIe transcription factor complex > component RPC82 (2):
- OB04G15540
- LOC102706699 (uncharacterized LOC102706699)

RNA biosynthesis > RNA polymerase III-dependent transcription > TFIIIe transcription factor complex > component RPC34 (1):
LOC102713091

RNA biosynthesis > RNA polymerase III-dependent transcription > TFIIIe transcription factor complex > component RPC31 (1):
OB07G27460
